cell > motility > eukaryotes > radial spoke > head
Physcomitrium patens, MapMan bin assignment (MapMan 3, cosmoss V1.6)

Identifier: 31.6.1.5.1
Parent bin: cell > motility > eukaryotes > radial spoke

Genes assigned to this bin (3):
- Pp1s173_97V6.1
- Pp1s51_186V6.1
- Pp1s78_215V6.1
